2763671.3 (emmamglass/ProbioticsAndWomensHealth): Transport
Organism: Jingyaoa shaoxingensis
40 reactions.
The model file names no subsystems; reactions are grouped by the subsystem or pathway that their identifiers have in BiGG, VMH, KEGG or MetaCyc, so a group may be only a fragment of its pathway.

1. Chloride/Proton Antiport
   H+ [extracellular] + 2 Cl- [extracellular] <-> H+ [cytosol] + 2 Cl- [cytosol]

2. Thiamine Transport Via Abc System, EC 7.6.2.p
   Thiamin [extracellular] + H2O [extracellular] + ATP [cytosol] -> ADP [cytosol] + Phosphate [cytosol] + H+ [cytosol] + Thiamin [cytosol]

3. Light_rxn_1
   2 NADPH [cytosol] + O2 [cytosol] + 14 H+ [cytosol] -> 2 H2O [extracellular] + 2 NADP [cytosol] + 12 H+ [extracellular]

4. sulfate transport via sodium symport
   Sulfate [extracellular] + 2 Na+ [extracellular] <-> Sulfate [cytosol] + 2 Na+ [cytosol]

5. manganese transport in via permease (no H+)
   Mn2+ [extracellular] <-> Mn2+ [cytosol]

6. Folate Transport (Plasma Membrane)
   Folate [extracellular] <-> Folate [cytosol]

7. Cotransport of L-histidine and H+
   2 L-Histidine [extracellular] + 2 H+ [extracellular] <-> 2 H+ [cytosol] + 2 L-Histidine [cytosol]

8. Cotransport of L-phenylalanine and H+
   2 L-Phenylalanine [extracellular] + 2 H+ [extracellular] <-> 2 L-Phenylalanine [cytosol] + 2 H+ [cytosol]

9. magnesium transport in/out via permease (no H+), EC 1.A.35.-.-
   Mg [extracellular] <-> Mg [cytosol]

10. L-tyrosine transport via diffusion (extracellular to periplasm)
   L-Tyrosine [extracellular] <-> L-Tyrosine [cytosol]

11. Vitamin B6 Transport (Plasma Membrane)
   Pyridoxol [extracellular] <-> Pyridoxol [cytosol]

12. nitrite Reductase (Menaquinole-8, periplasm)
   3 Menaquinol 8 [extracellular] + H+ [extracellular] + Nitrite [extracellular] -> 3 Menaquinone 8 [cytosol] + 2 H2O [cytosol] + NH3 [cytosol]

13. Trithionate Reductase
   Trithionate [extracellular] + Menaquinol 8 [extracellular] <-> Sulfite [cytosol] + H2S2O3 [cytosol] + Menaquinone 8 [cytosol]

14. Riboflavin permease
   Riboflavin [extracellular] <-> Riboflavin [cytosol]

15. Cotransport of L-methionine and H+
   2 L-Methionine [extracellular] + 2 H+ [extracellular] <-> 2 L-Methionine [cytosol] + 2 H+ [cytosol]

16. tryptophan uptake
   L-Tryptophan [extracellular] <-> L-Tryptophan [cytosol]

17. Mannose-6-phosphate transport via phosphate antiport (periplasm)
   2 Phosphate [extracellular] + D-mannose-6-phosphate [extracellular] <-> 2 Phosphate [cytosol] + D-mannose-6-phosphate [cytosol]

18. MAN6P transport in/out via proton symport
   D-mannose-6-phosphate [extracellular] + H+ [extracellular] <-> H+ [cytosol] + D-mannose-6-phosphate [cytosol]

19. Rxnbwi-115367.Ce
   Co2+ [extracellular] + H2O [extracellular] + ATP [cytosol] <-> ADP [cytosol] + Phosphate [cytosol] + H+ [cytosol] + Co2+ [cytosol]

20. Monosaccharide-Transporting Atpase, EC 3.6.3.17
   Thyminose [extracellular] + H2O [extracellular] + ATP [cytosol] -> ADP [cytosol] + Phosphate [cytosol] + H+ [cytosol] + Thyminose [cytosol]

21. Nicotinamide Transport
   Nicotinamide [extracellular] <-> Nicotinamide [cytosol]

22. deoxyuridine transport via diffusion (extracellular to periplasm)
   Deoxyuridine [extracellular] <-> Deoxyuridine [cytosol]

23. inosine transport via diffusion (extracellular to periplasm)
   Inosine [extracellular] <-> Inosine [cytosol]

24. Nonpolar-Amino-Acid-Transporting Atpase, EC 3.6.3.22
   L-Valine [extracellular] + H2O [extracellular] + ATP [cytosol] -> ADP [cytosol] + Phosphate [cytosol] + H+ [cytosol] + L-Valine [cytosol]

25. Cotransport of L-leucine and H+
   2 L-Leucine [extracellular] + 2 H+ [extracellular] <-> 2 H+ [cytosol] + 2 L-Leucine [cytosol]

26. Biotin ABC transporter
   BIOT [extracellular] + H2O [extracellular] + ATP [cytosol] -> ADP [cytosol] + Phosphate [cytosol] + H+ [cytosol] + BIOT [cytosol]

27. Pantothenate transport via diffusion (extracellular to periplasm)
   PAN [extracellular] <-> PAN [cytosol]

28. -
   L-Glutamate [extracellular] + L-Proline [extracellular] <-> L-Glutamate [cytosol] + L-Proline [cytosol]

29. calcium efflux  via ABC system, EC 3.6.3.-, 3.6.3.8, 7.2.2.h
   H2O [extracellular] + ATP [cytosol] + Ca2+ [extracellular] <-> ADP [cytosol] + Phosphate [cytosol] + Ca2+ [cytosol] + H+ [cytosol]

30. L-threonine  via sodium symport (periplasm)
   L-Threonine [extracellular] + Na+ [extracellular] <-> L-Threonine [cytosol] + Na+ [cytosol]

31. Cotransport of L-glycine and H+
   2 Glycine [extracellular] + 2 H+ [extracellular] <-> 2 Glycine [cytosol] + 2 H+ [cytosol]

32. sodium independent glutamine/arginine exchange
   L-Arginine [extracellular] + L-Glutamine [extracellular] <-> L-Arginine [cytosol] + L-Glutamine [cytosol]

33. Cotransport of L-cysteine and H+
   2 H+ [extracellular] + 2 L-Cysteine [extracellular] <-> 2 H+ [cytosol] + 2 L-Cysteine [cytosol]

34. Cotransport of L-alanine and H+
   2 L-Alanine [extracellular] + 2 H+ [extracellular] <-> 2 L-Alanine [cytosol] + 2 H+ [cytosol]

35. Aspartate:Na+ symporter
   L-Aspartate [extracellular] + Na+ [extracellular] <-> L-Aspartate [cytosol] + Na+ [cytosol]

36. Asparagine/Na+ symporter
   L-Asparagine [extracellular] + Na+ [extracellular] <-> L-Asparagine [cytosol] + Na+ [cytosol]

37. Cotransport of L-serine and H+
   2 L-Serine [extracellular] + 2 H+ [extracellular] <-> 2 L-Serine [cytosol] + 2 H+ [cytosol]

38. Atp Phosphohydrolase (Polar-Amino-Acid-Importing), EC 3.6.3.21
   L-Lysine [extracellular] + H2O [extracellular] + ATP [cytosol] -> ADP [cytosol] + Phosphate [cytosol] + L-Lysine [cytosol] + H+ [cytosol]

39. D-Glucose Transport Via Pep:Pyr Pts
   D-Glucose [extracellular] + Phosphoenolpyruvate [cytosol] -> Pyruvate [cytosol] + D-glucose-6-phosphate [cytosol]

40. L-Isoleucine Transport In Via Sodium Symport
   L-Isoleucine [extracellular] + Na+ [extracellular] <-> L-Isoleucine [cytosol] + Na+ [cytosol]